# Protein homeostasis > ubiquitin-proteasome system > ubiquitin-fold protein conjugation > ubiquitin conjugation (ubiquitylation) > ubiquitin-ligase E3 activities

Organism: Zostera marina
Source: MapMan bin assignment (PLAZA 5.0)

Protein homeostasis > ubiquitin-proteasome system > ubiquitin-fold protein conjugation > ubiquitin conjugation (ubiquitylation) > ubiquitin-ligase E3 activities > HECT-type E3 ligase activities (6):
- Zosma01g00220
- Zosma01g00230
- Zosma02g18230
- Zosma03g00180
- Zosma05g30720
- Zosma06g11550

Protein homeostasis > ubiquitin-proteasome system > ubiquitin-fold protein conjugation > ubiquitin conjugation (ubiquitylation) > ubiquitin-ligase E3 activities > U-Box E3 ligase activities (24):
Zosma01g02480, Zosma01g09610, Zosma01g09780, Zosma01g21400, Zosma01g25140, Zosma01g30390, Zosma01g39280, Zosma02g00940, Zosma02g01770, Zosma02g05420, Zosma02g13100, Zosma02g25080, Zosma03g04140, Zosma03g35280, Zosma04g01260, Zosma04g22820, Zosma04g23700, Zosma04g23730, Zosma05g01750, Zosma05g07090, Zosma05g23510, Zosma06g00070, Zosma06g01790, Zosma06g28750

Protein homeostasis > ubiquitin-proteasome system > ubiquitin-fold protein conjugation > ubiquitin conjugation (ubiquitylation) > ubiquitin-ligase E3 activities > RING-domain E3 ligase activities (124):
- Zosma05g24220
- Zosma01g04350
- Zosma04g07070
- Zosma03g12500
- Zosma05g08860
- Zosma06g16400
- Zosma02g20290
- Zosma01g05070
- Zosma06g29200
- Zosma04g04190
- Zosma04g26880
- Zosma05g23090
- Zosma03g33020
- Zosma03g00490
- Zosma01g12020
- Zosma02g02820
- Zosma01g25600
- Zosma06g01360
- Zosma02g19610
- Zosma03g28880
- Zosma01g35250
- Zosma03g16840
- Zosma01g27630
- Zosma04g06880
- Zosma02g07290
- Zosma04g25300
- Zosma06g06680
- Zosma01g09020
- Zosma01g34440
- Zosma06g26180
- Zosma01g32410
- Zosma05g33420
- Zosma05g14490
- Zosma06g10580
- Zosma03g22920
- Zosma01g35410
- Zosma06g20670
- Zosma01g12390
- Zosma03g01230
- Zosma02g19260
- Zosma02g06560
- Zosma06g26170
- Zosma05g07290
- Zosma03g34410
- Zosma05g24170
- Zosma02g18700
- Zosma05g11130
- Zosma01g25450
- Zosma01g07320
- Zosma05g05330
- Zosma01g05310
- Zosma06g17280
- Zosma01g03130
- Zosma06g03640
- Zosma03g01690
- Zosma01g27740
- Zosma02g25600
- Zosma06g25840
- Zosma04g01220
- Zosma06g16980
- Zosma04g18000
- Zosma01g32240
- Zosma02g02500
- Zosma03g25290
- Zosma04g23090
- Zosma03g27610
- Zosma06g12230
- Zosma05g20850
- Zosma05g19290
- Zosma03g23410
- Zosma06g25510
- Zosma03g21400
- Zosma01g06640
- Zosma06g30670
- Zosma05g08290
- Zosma06g12460
- Zosma06g22690
- Zosma02g03040
- Zosma03g35250
- Zosma01g06680
- Zosma03g05950
- Zosma02g04280
- Zosma01g24530
- Zosma03g23850
- Zosma01g40050
- Zosma06g11180
- Zosma03g35710
- Zosma01g27570
- Zosma05g29860
- Zosma05g31330
- Zosma06g08310
- Zosma06g20070
- Zosma02g02810
- Zosma06g27260
- Zosma04g02090
- Zosma01g12040
- Zosma05g32050
- Zosma02g19290
- Zosma01g38960
- Zosma03g22950
- Zosma01g31510
- Zosma01g08450
- Zosma01g10270
- Zosma01g07330
- Zosma03g16890
- Zosma01g33420
- Zosma02g20200
- Zosma03g15850
- Zosma03g19890
- Zosma05g19570
- Zosma02g23580
- Zosma01g30360
- Zosma03g19540
- Zosma02g25050
- Zosma03g20280
- Zosma06g05620
- Zosma02g05590
- Zosma02g18400
- Zosma06g09980
- Zosma05g08150
- Zosma06g06940
- Zosma05g25240
- Zosma01g29460
- Zosma03g18660

Protein homeostasis > ubiquitin-proteasome system > ubiquitin-fold protein conjugation > ubiquitin conjugation (ubiquitylation) > ubiquitin-ligase E3 activities > RBR-type E3 ligase activities (8):
Zosma01g09990, Zosma02g02750, Zosma03g21870, Zosma03g24190, Zosma04g09030, Zosma04g19990, Zosma05g23110, Zosma06g21390

Identifier: 19.2.2.1.4
Parent bin: Protein homeostasis > ubiquitin-proteasome system > ubiquitin-fold protein conjugation > ubiquitin conjugation (ubiquitylation)
Child terms with annotated genes: Protein homeostasis > ubiquitin-proteasome system > ubiquitin-fold protein conjugation > ubiquitin conjugation (ubiquitylation) > ubiquitin-ligase E3 activities > HECT-type E3 ligase activities (6); Protein homeostasis > ubiquitin-proteasome system > ubiquitin-fold protein conjugation > ubiquitin conjugation (ubiquitylation) > ubiquitin-ligase E3 activities > U-Box E3 ligase activities (24); Protein homeostasis > ubiquitin-proteasome system > ubiquitin-fold protein conjugation > ubiquitin conjugation (ubiquitylation) > ubiquitin-ligase E3 activities > RING-domain E3 ligase activities (124); Protein homeostasis > ubiquitin-proteasome system > ubiquitin-fold protein conjugation > ubiquitin conjugation (ubiquitylation) > ubiquitin-ligase E3 activities > RBR-type E3 ligase activities (8)
